Pathway: Glyoxylate and dicarboxylate metabolism - Rhodococcus qingshengii
KEGG pathway rqi00630
Organism: Rhodococcus qingshengii (Prokaryotes > Bacteria > Actinomycetota > Rhodococcus)
The steps and any description are KEGG's general ones. This genome's genes are matched to them by orthology.
Class: Metabolism > Carbohydrate metabolism

Glyoxylate cycle (module M00012, complete in this genome):
Step 1: Acetyl-CoA + Oxaloacetate <=> Citrate. Citrate + CoA <=> Acetyl-CoA + H2O + Oxaloacetate (R00351, EC 2.3.3.1). Catalysed by citrate synthase: C1M55_25465, C1M55_23210, C1M55_23230.
Step 2: Citrate <=> cis-Aconitate. Citrate <=> cis-Aconitate + H2O (R01325, EC 4.2.1.3). Catalysed by aconitate hydratase: acnA (C1M55_15295).
Step 3: cis-Aconitate <=> Isocitrate. Isocitrate <=> cis-Aconitate + H2O (R01900, EC 4.2.1.3). Catalysed by aconitate hydratase: acnA.
Step 4: Isocitrate => Glyoxylate. Isocitrate <=> Succinate + Glyoxylate (R00479, EC 4.1.3.1). Catalysed by isocitrate/methylisocitrate lyase: C1M55_07975.
Step 5: Acetyl-CoA + Glyoxylate <=> (S)-Malate. (S)-Malate + CoA <=> Acetyl-CoA + H2O + Glyoxylate (R00472, EC 2.3.3.9). Catalysed by malate synthase: C1M55_16050.
Step 6: (S)-Malate <=> Oxaloacetate. (S)-Malate + NAD+ <=> Oxaloacetate + NADH + H+ (R00342, EC 1.1.1.37). Catalysed by malate dehydrogenase: C1M55_14635.

Propanoyl-CoA metabolism, propanoyl-CoA => succinyl-CoA (module M00741, complete in this genome):
Step 1: Propanoyl-CoA => (S)-Methylmalonyl-CoA. ATP + Propanoyl-CoA + HCO3- <=> ADP + Orthophosphate + (S)-Methylmalonyl-CoA (R01859, EC 6.4.1.3). Catalysed by acetyl-CoA/propionyl-CoA/long-chain acyl-CoA carboxylase, biotin carboxylase, biotin carboxyl carrier protein: C1M55_10790, C1M55_06175; acetyl-CoA/propionyl-CoA carboxylase carboxyl transferase subunit: C1M55_18110; propionyl-CoA/long-chain acyl-CoA carboxylase carboxyl transferase subunit: C1M55_10840.
Step 2: (S)-Methylmalonyl-CoA => (R)-Methylmalonyl-CoA. (R)-Methylmalonyl-CoA <=> (S)-Methylmalonyl-CoA (R02765, EC 5.1.99.1). Catalysed by methylmalonyl-CoA/ethylmalonyl-CoA epimerase: mce (C1M55_19315).
Step 3: (R)-Methylmalonyl-CoA <=> Succinyl-CoA (R00833, EC 5.4.99.2). Catalysed by methylmalonyl-CoA mutase: mutA (C1M55_15400), C1M55_15405.

Further reactions:
- Acetyl-CoA => Acetoacetyl-CoA. 2 Acetyl-CoA <=> CoA + Acetoacetyl-CoA (R00238, EC 2.3.1.9). Catalysed by acetyl-CoA C-acetyltransferase: C1M55_25770, C1M55_26145, C1M55_26260, C1M55_01065, C1M55_06015, C1M55_02155, C1M55_02260, C1M55_04430, C1M55_04600, C1M55_04625, C1M55_05530, C1M55_26675, C1M55_27635, C1M55_22640, C1M55_19310, C1M55_21060, C1M55_21905, C1M55_22635, C1M55_28955.
- (2S)-Ethylmalonyl-CoA <=> (2R)-Ethylmalonyl-CoA (R09979, EC 5.1.99.1). Catalysed by methylmalonyl-CoA/ethylmalonyl-CoA epimerase: mce.
- 2-Phosphoglycolate => Glycolate. 2-Phosphoglycolate + H2O <=> Glycolate + Orthophosphate (R01334, EC 3.1.3.18). Catalysed by phosphoglycolate phosphatase: C1M55_18035.
- Glycolate + Oxygen <=> Glyoxylate + Hydrogen peroxide (R00475, EC 1.1.3.15). Catalysed by glycolate dehydrogenase FAD-linked subunit: C1M55_25910, C1M55_00120, C1M55_14080, C1M55_20235.
- Hydrogen peroxide => Oxygen. 2 Hydrogen peroxide <=> Oxygen + 2 H2O (R00009, EC 1.11.1.6). Catalysed by catalase: C1M55_02435, C1M55_29390.
- Glycine => L-Serine. 5,10-Methylenetetrahydrofolate + Glycine + H2O <=> Tetrahydrofolate + L-Serine (R00945, EC 2.1.2.1). Catalysed by glycine hydroxymethyltransferase: C1M55_19425, C1M55_20975.
- Glycine => Ammonia. Glycine + Tetrahydrofolate + NAD+ <=> 5,10-Methylenetetrahydrofolate + Ammonia + CO2 + NADH + H+ (R01221, EC 1.4.1.27). Catalysed by glycine cleavage system P protein (glycine dehydrogenase): gcvP (C1M55_16065); dihydrolipoyl dehydrogenase: lpdA (C1M55_25440), lpdA (C1M55_07790), lpdA (C1M55_23120), lpdA (C1M55_30485); glycine cleavage system T protein (aminomethyltransferase): gcvT (C1M55_17795); glycine cleavage system H protein: gcvH (C1M55_16090).
- Oxalate => Formate. Oxalate <=> Formate + CO2 (R00522, EC 4.1.1.2). Catalysed by oxalate decarboxylase: C1M55_17940.
- 2-Oxoglutarate + Glyoxylate => 2-Hydroxy-3-oxoadipate. 2-Hydroxy-3-oxoadipate + CO2 <=> 2-Oxoglutarate + Glyoxylate (R00474, EC 2.2.1.5). Catalysed by multifunctional 2-oxoglutarate metabolism enzyme: kgd (C1M55_20345).
- Glycolate => Glyoxylate. Glycolate + Acceptor <=> Glyoxylate + Reduced acceptor (R00476, EC 1.1.99.14). Catalysed by glycolate dehydrogenase FAD-linked subunit: C1M55_25910, C1M55_00120, C1M55_14080, C1M55_20235.
- L-Glutamate => L-Glutamine. ATP + L-Glutamate + Ammonia <=> ADP + Orthophosphate + L-Glutamine (R00253, EC 6.3.1.2). Catalysed by glutamine synthetase: C1M55_25810, glnA (C1M55_17840), C1M55_17965, C1M55_19045, C1M55_30570.
- Hydroxypyruvate <=> 2-Hydroxy-3-oxopropanoate (R01394, EC 5.3.1.22). Catalysed by hydroxypyruvate isomerase: C1M55_10250.
- D-Glycerate => 2-Phospho-D-glycerate. D-Glycerate + ATP <=> 2-Phospho-D-glycerate + ADP (R08572, EC 2.7.1.165). Catalysed by glycerate 2-kinase: C1M55_17755.
- Acetate => Acetyl-CoA. ATP + Acetate + CoA <=> AMP + Diphosphate + Acetyl-CoA (R00235, EC 6.2.1.1). Catalysed by acetyl-CoA synthetase: acs (C1M55_02775), C1M55_12980, C1M55_29340.
- N-Formylderivatives => Formate. Formamide + H2O <=> Formate + Ammonia (R00524, EC 3.5.1.49). Catalysed by formamidase: C1M55_07955.
- N-Formylderivatives => Formate. 10-Formyltetrahydrofolate + H2O <=> Formate + Tetrahydrofolate (R00944, EC 3.5.1.10). Catalysed by formyltetrahydrofolate deformylase: purU (C1M55_08070).
- N-Formylderivatives => Formate. L-Formylkynurenine + H2O <=> Formate + L-Kynurenine (R01959, EC 3.5.1.9). Catalysed by arylformamidase: kynB (C1M55_27555).

Modules complete in this genome:
- Glyoxylate cycle (M00012)
- Propanoyl-CoA metabolism, propanoyl-CoA => succinyl-CoA (M00741)
- Glycine cleavage system (M00621)
